Organism: Thermoanaerobacter thermohydrosulfuricus WC1. Proteins placed by automatic annotation (unreviewed entries).

Sub-pathway: sn-glycerol 3-phosphate from glycerol
Step 1 of 1: glycerol kinase (EC 2.7.1.30). Genes: glpK (TthWC1_1336, M8DGB7)
  glycerol + ATP = sn-glycerol 3-phosphate + ADP + H(+) [RHEA:21644]

Pathway: glycerol degradation via glycerol kinase pathway (polyol metabolism) in Thermoanaerobacter thermohydrosulfuricus WC1.
